AMP biosynthesis via de novo pathway in Canicola haemoglobinophilus

Class: Purine metabolism. Proteins placed by automatic annotation (unreviewed entries).

Sub-pathway: AMP from IMP
Step 1 of 2: adenylosuccinate synthase (EC 6.3.4.4). Genes: purA (NCTC1659_02408, A0A1V4B0D9)
  IMP + L-aspartate + GTP = N(6)-(1,2-dicarboxyethyl)-AMP + GDP + phosphate + 2 H(+) [RHEA:15753]
Step 2 of 2: adenylosuccinate lyase (EC 4.3.2.2). Genes: purB (NCTC1659_00890, A0A1V4AZH0)
  N(6)-(1,2-dicarboxyethyl)-AMP = fumarate + AMP [RHEA:16853]
  (2S)-2-[5-amino-1-(5-phospho-beta-D-ribosyl)imidazole-4-carboxamido]succinate = 5-amino-1-(5-phospho-beta-D-ribosyl)imidazole-4-carboxamide + fumarate [RHEA:23920]
